Organism: Punica granatum
Source: MapMan bin assignment (PLAZA 5.0)

Biosynthesis (8):
PGR031G2837, PGR004G2803, PGR102G0449, PGR042G2324, PGR042G0107, PGR042G2239, PGR004G1439, PGR031G2012

Modification and degradation (55):
PGR004G0616, PGR004G2099, PGR031G0472, PGR031G1399, PGR031G1930, PGR031G3832, PGR031G3836, PGR042G0176, PGR042G0521, PGR042G1153, PGR042G1287, PGR042G1456, PGR042G1805, PGR042G2990, PGR042G3256, PGR044G1160, PGR044G1560, PGR044G2443, PGR083G0196, PGR083G0452, PGR083G0813, PGR083G1113, PGR083G1196, PGR083G1314, PGR083G1568,
PGR083G1834, PGR083G2022, PGR083G2083, PGR083G2312, PGR083G2318, PGR083G2818, PGR102G0010, PGR102G0373, PGR102G0446, PGR102G0896, PGR102G1565, PGR102G1887, PGR102G1936, PGR119G0331, PGR119G0440, PGR119G0854, PGR119G1913, PGR142G0125, PGR142G0232, PGR142G0239, PGR142G0553, PGR142G0592, PGR142G0656, PGR142G1095, PGR142G1425,
PGR142G1428, PGR142G2061, PGR142G2169, PGR142G3119, PGR142G3268

MapMan bin: Cell wall organisation > pectin > homogalacturonan
Identifier: 21.3.1
Parent bin: Cell wall organisation > pectin
Child terms with annotated genes: Cell wall organisation > pectin > homogalacturonan > biosynthesis (8); Cell wall organisation > pectin > homogalacturonan > modification and degradation (55)
